# Cell cycle organisation > cell cycle control > cyclin-dependent regulation > cyclin activities > cyclin (CYCA)

Organism: Prasinoderma coloniale
Source: MapMan bin assignment (PLAZA 5.0)

Genes assigned to this bin (1):
- PRCOL_00004901

Identifier: 13.1.1.1.1
Parent bin: Cell cycle organisation > cell cycle control > cyclin-dependent regulation > cyclin activities
